Organism: Lotus japonicus
Source: MapMan bin assignment (MapMan store resource 543)

Genes assigned to this bin (2):
- lotjagi1g1v0714300
- lotjagi4g1v0017700

MapMan bin: Solute transport > primary active transport > V-type ATPase complex > peripheral V1 subcomplex > subunit F
Identifier: 24.1.1.2.6
Parent bin: Solute transport > primary active transport > V-type ATPase complex > peripheral V1 subcomplex
